One subsystem of EMBL GEMs Nocardioides psychrotolerans CGMCC 1 11156, a genome-scale metabolic model of Nocardioides psychrotolerans CGMCC 1 11156: 13 reactions and 20 genes.
The model file names no subsystems; reactions are grouped by the subsystem or pathway that their identifiers have in BiGG, VMH, KEGG or MetaCyc, so a group may be only a fragment of its pathway.

reaction | equation | compartment | EC | gene rule | PMID
Aspartate kinase | L-Aspartate + ATP ⇌ 4-Phospho-L-aspartate + ADP | cytosol | 2.7.2.4 | WP_091110932.1 | -
Aspartate-semialdehyde dehydrogenase | L-Aspartate 4-semialdehyde + NADP+ + Phosphate ⇌ 4-Phospho-L-aspartate + H+ + NADPH | cytosol | 1.2.1.11 | WP_091110931.1 | -
L-allo-threonine dehydrogenase | L-Allo-threonine + NADP+ ⇌ L-2-Amino-3-oxobutanoate + H+ + NADPH | cytosol | 1.1.1.381 | WP_091109983.1 | -
Homoserine dehydrogenase (NADPH) | L-Homoserine + NADP+ ⇌ L-Aspartate 4-semialdehyde + H+ + NADPH | cytosol | 1.1.1.3 | WP_091111477.1 | -
Dihydrodipicolinate synthase | L-Aspartate 4-semialdehyde + Pyruvate → 2,3-Dihydrodipicolinate + H+ + 2 H2O | cytosol | - | WP_091117379.1 | -
Dihydrodipicolinate reductase (NADPH) | 2,3-Dihydrodipicolinate + H+ + NADPH → NADP+ + 2,3,4,5-Tetrahydrodipicolinate | cytosol | 1.3.1.26 | WP_091110725.1 or WP_091114233.1 | -
Tetrahydrodipicolinate succinylase | H2O + Succinyl-CoA + 2,3,4,5-Tetrahydrodipicolinate → CoA + N-Succinyl-2-L-amino-6-oxoheptanedioate | cytosol | 2.3.1.117 | WP_091115847.1 | -
Succinyldiaminopimelate transaminase | 2-Oxoglutarate + N-Succinyl-LL-2,6-diaminoheptanedioate ⇌ L-Glutamate + N-Succinyl-2-L-amino-6-oxoheptanedioate | cytosol | 2.6.1.17 | WP_091113921.1 or WP_091116952.1 | -
Homoserine kinase | ATP + L-Homoserine → ADP + H+ + O-Phospho-L-homoserine | cytosol | 2.7.1.39 | WP_091111480.1 | -
Threonine synthase | H2O + O-Phospho-L-homoserine → Phosphate + L-Threonine | cytosol | 4.2.3.1 | WP_091109861.1 or WP_091111479.1 | -
Succinyl-diaminopimelate desuccinylase | H2O + N-Succinyl-LL-2,6-diaminoheptanedioate → LL-2,6-Diaminoheptanedioate + Succinate | cytosol | 3.5.1.18 | WP_091111690.1 or WP_091114506.1 or WP_091115833.1 or WP_091116854.1 or WP_091117016.1 | -
Diaminopimelate epimerase | LL-2,6-Diaminoheptanedioate ⇌ Meso-2,6-Diaminoheptanedioate | cytosol | 5.1.1.7 | WP_091112974.1 | -
Diaminopimelate decarboxylase | Meso-2,6-Diaminoheptanedioate + H+ → CO2 + L-Lysine | cytosol | 4.1.1.20 | WP_091111475.1 | -

Subsystem: Threonine and Lysine Metabolism